Tetrahydrofolate biosynthesis in Marinobacter fuscus

Class: Cofactor biosynthesis. Proteins placed by automatic annotation (unreviewed entries).

Sub-pathway: 2-amino-4-hydroxy-6-hydroxymethyl-7,8-dihydropteridine diphosphate from 7,8-dihydroneopterin triphosphate
Step 3 of 4: dihydroneopterin aldolase (EC 4.1.2.25); 7,8-dihydroneopterin epimerase (EC 5.1.99.8). Genes: folB (C7H09_03935, A0A2T1KQF7)
  7,8-dihydroneopterin = 6-hydroxymethyl-7,8-dihydropterin + glycolaldehyde [RHEA:10540]
  7,8-dihydroneopterin = 7,8-dihydromonapterin [RHEA:45328]

Sub-pathway: 7,8-dihydrofolate from 2-amino-4-hydroxy-6-hydroxymethyl-7,8-dihydropteridine diphosphate and 4-aminobenzoate
Step 1 of 2: dihydropteroate synthase (EC 2.5.1.15). Genes: folP (C7H09_08415, A0A2T1KDJ4)
  (7,8-dihydropterin-6-yl)methyl diphosphate + 4-aminobenzoate = 7,8-dihydropteroate + diphosphate [RHEA:19949]
Step 2 of 2: tetrahydrofolate synthase (EC 6.3.2.17); dihydrofolate synthase (EC 6.3.2.12). Genes: C7H09_17300 (A0A2T1K429)
  (6S)-5,6,7,8-tetrahydrofolyl-(gamma-L-Glu)(n) + L-glutamate + ATP = (6S)-5,6,7,8-tetrahydrofolyl-(gamma-L-Glu)(n+1) + ADP + phosphate + H(+) [RHEA:10580]
  7,8-dihydropteroate + L-glutamate + ATP = 7,8-dihydrofolate + ADP + phosphate + H(+) [RHEA:23584]
  10-formyltetrahydrofolyl-(gamma-L-Glu)(n) + L-glutamate + ATP = 10-formyltetrahydrofolyl-(gamma-L-Glu)(n+1) + ADP + phosphate + H(+) [RHEA:51904]
  (6R)-5,10-methylenetetrahydrofolyl-(gamma-L-Glu)(n) + L-glutamate + ATP = (6R)-5,10-methylenetetrahydrofolyl-(gamma-L-Glu)(n+1) + ADP + phosphate + H(+) [RHEA:51912]

Sub-pathway: 5,6,7,8-tetrahydrofolate from 7,8-dihydrofolate
Step 1 of 1: dihydrofolate reductase (EC 1.5.1.3). Genes: C7H09_06140 (A0A2T1KLL1)
  (6S)-5,6,7,8-tetrahydrofolate + NADP(+) = 7,8-dihydrofolate + NADPH + H(+) [RHEA:15009]

Not placed at a step:
Other members. Genes: folK (C7H09_03940, A0A2T1KQR4), folK (C7H09_03960, A0A2T1KRV9)
